AGORA2 Barnesiella intestinihominis ERR2230085: Beta-alanine metabolism
Organism: Barnesiella intestinihominis ERR2230085
4 reactions and 2 genes.

- 4-Aminobutanal + H2O + NAD+ -> 4-Aminobutanoate + 2 H+ + NADH in the cytosol. Aminobutyraldehyde Dehydrogenase (EC 1.2.1.-, 1.2.1.19, 1.2.1.3), encoded by ERR2230085.contigs.RAST.CDS.63. Rhea 19108; KEGG R02549; MetaNetX MNXR95191.
- 4-Aminobutanal + H2O + NADP+ <-> 4-Aminobutanoate + 2 H+ + NADPH in the cytosol. 4-Aminobutyraldehyde:nad[c]+ oxidoreductase (EC 1.2.1.3), encoded by ERR2230085.contigs.RAST.CDS.63. MetaNetX MNXR14923.
- L-aspartate + H+ -> beta-alanine + CO2 in the cytosol. Aspartate 1-Decarboxylase (EC 4.1.1.11, 4.1.1.15), encoded by ERR2230085.contigs.RAST.CDS.2534. Rhea 19500; KEGG R00489; MetaNetX MNXR96077.
- beta-Aminopropion aldehyde + H2O + NAD+ -> beta-alanine + 2 H+ + NADH in the cytosol. Beta-Aminopropion Aldehyde:NAD+ Oxidoreductase, encoded by ERR2230085.contigs.RAST.CDS.63. MetaNetX MNXR95891.

Genes: ERR2230085.contigs.RAST.CDS.63, ERR2230085.contigs.RAST.CDS.2534